Pyruvate fermentation to lactate in Strix nigrolineata

Class: Fermentation. Proteins placed by automatic annotation (unreviewed entries).

Sub-pathway: (S)-lactate from pyruvate
Step 1 of 1: L-lactate dehydrogenase (EC 1.1.1.27). Genes: Ldhb (CICNIG_R08685, A0A7K8USL7), Ldha (CICNIG_R09176, A0A7K8UTA6)
  (S)-lactate + NAD(+) = pyruvate + NADH + H(+) [RHEA:23444]
